# Photosynthesis > photophosphorylation > photosystem II > PS-II complex > component *(PsbX)

Organism: Solanum tuberosum
Source: MapMan bin assignment (Mercator4 v7, UniTato)

Genes assigned to this bin (4):
- Soltu.DM.05G015670
- Soltu.DM.12G026030
- Soltu.DM.12G026040
- Soltu.DM.12G026050

Identifier: 1.1.1.2.12
Parent bin: Photosynthesis > photophosphorylation > photosystem II > PS-II complex
